Pathway: Cationic antimicrobial peptide (CAMP) resistance - Sulfurospirillum sp. 1612
KEGG pathway sulu01503
Organism: Sulfurospirillum sp. 1612 (Prokaryotes > Bacteria > Campylobacterota > Sulfurospirillum)
Genes are placed on KEGG's reference pathway by orthology. The organism may not use every step.
Only part of this genome's gene assignments is listed here.
Class: Human Diseases > Drug resistance: antimicrobial

Interactions and regulation (reference wiring, genes placed by orthology)
Key: -> activation, -| inhibition, => induced expression, =| repressed expression, --- binding, -+- dissociation, ..> indirect effect, -/- lost interaction, ... state change.
lpxA -> KDO2-lipid A

Genes
lpxA (SFB89_01525): UDP-N-acetylglucosamine acyltransferase [K00677; EC 2.3.1.129]
